MapMan bin: Carbohydrate metabolism > gluconeogenesis
Species: Olea europaea
Database: MapMan bin assignment (PLAZA 5.0)
Identifier: 3.10
Parent bin: Carbohydrate metabolism
Child terms with annotated genes: Carbohydrate metabolism > gluconeogenesis > phosphoenolpyruvate carboxykinase (3); Carbohydrate metabolism > gluconeogenesis > pyruvate orthophosphate dikinase activity (2); Carbohydrate metabolism > gluconeogenesis > cytosolic fructose-1,6-bisphosphatase (2)

Carbohydrate metabolism > gluconeogenesis > phosphoenolpyruvate carboxykinase (3):
- Oeu008653.1
- Oeu024998.1
- Oeu059813.2

Carbohydrate metabolism > gluconeogenesis > pyruvate orthophosphate dikinase activity (2):
Oeu030985.2 Oeu032695.1

Carbohydrate metabolism > gluconeogenesis > cytosolic fructose-1,6-bisphosphatase (2):
Oeu023265.1, Oeu031094.1
